# Valine, leucine and isoleucine degradation - Streptomyces seoulensis
KEGG pathway sseo00280
Organism: Streptomyces seoulensis (Prokaryotes > Bacteria > Actinomycetota > Streptomyces)
Derived from the reference map by orthology, which does not show that the pathway is active here.
Class: Metabolism > Amino acid metabolism

[Propanoyl-CoA metabolism, propanoyl-CoA => succinyl-CoA (module M00741, complete in this genome)]
(1) Propanoyl-CoA => (S)-Methylmalonyl-CoA. ATP + Propanoyl-CoA + HCO3- <=> ADP + Orthophosphate + (S)-Methylmalonyl-CoA (R01859, EC 6.4.1.3). Catalysed by acetyl-CoA/propionyl-CoA/long-chain acyl-CoA carboxylase, biotin carboxylase, biotin carboxyl carrier protein: D0Z67_18305; propionyl-CoA/long-chain acyl-CoA carboxylase carboxyl transferase subunit: D0Z67_18330; acyl-CoA carboxylase epsilon subunit: D0Z67_18325.
(2) (S)-Methylmalonyl-CoA <=> (R)-Methylmalonyl-CoA. (R)-Methylmalonyl-CoA <=> (S)-Methylmalonyl-CoA (R02765, EC 5.1.99.1). Catalysed by methylmalonyl-CoA/ethylmalonyl-CoA epimerase: mce (D0Z67_20130).
(3) (R)-Methylmalonyl-CoA <=> Succinyl-CoA (R00833, EC 5.4.99.2). Catalysed by methylmalonyl-CoA mutase: D0Z67_22710, D0Z67_22715.

[Leucine degradation, leucine => acetoacetate + acetyl-CoA (module M00036, partly present)]
(1) L-Leucine <=> 4-Methyl-2-oxopentanoate. L-Leucine + 2-Oxoglutarate <=> 4-Methyl-2-oxopentanoate + L-Glutamate (R01090, EC 2.6.1.42). Catalysed by branched-chain amino acid aminotransferase: D0Z67_20730, D0Z67_21870, D0Z67_04600.
(2) 4-Methyl-2-oxopentanoate + Enzyme N6-(lipoyl)lysine => [Dihydrolipoyllysine-residue (2-methylpropanoyl)transferase] S-(3-methylbutanoyl)dihydrolipoyllysine. 4-Methyl-2-oxopentanoate + Thiamin diphosphate <=> 3-Methyl-1-hydroxybutyl-ThPP + CO2 (R07601, EC 1.2.4.4). Catalysed by 2-oxoisovalerate dehydrogenase E1 component subunit alpha: pdhA (D0Z67_21855), pdhA (D0Z67_14960), pdhA (D0Z67_15020); 2-oxoisovalerate dehydrogenase E1 component subunit beta: D0Z67_21860, D0Z67_14965, D0Z67_15025. Then: 3-Methyl-1-hydroxybutyl-ThPP + Enzyme N6-(lipoyl)lysine <=> [Dihydrolipoyllysine-residue (2-methylpropanoyl)transferase] S-(3-methylbutanoyl)dihydrolipoyllysine + Thiamin diphosphate (R07602, EC 1.2.4.4). Catalysed by 2-oxoisovalerate dehydrogenase E1 component subunit alpha: pdhA; 2-oxoisovalerate dehydrogenase E1 component subunit beta: D0Z67_21860, D0Z67_14965, D0Z67_15025.
(3) [Dihydrolipoyllysine-residue (2-methylpropanoyl)transferase] S-(3-methylbutanoyl)dihydrolipoyllysine => 3-Methylbutanoyl-CoA + Enzyme N6-(dihydrolipoyl)lysine. 3-Methylbutanoyl-CoA + Enzyme N6-(dihydrolipoyl)lysine <=> CoA + [Dihydrolipoyllysine-residue (2-methylpropanoyl)transferase] S-(3-methylbutanoyl)dihydrolipoyllysine (R04097, EC 2.3.1.168). Catalysed by 2-oxoisovalerate dehydrogenase E2 component (dihydrolipoyl transacylase): D0Z67_21865, D0Z67_14970, D0Z67_15030.
(4) Enzyme N6-(dihydrolipoyl)lysine => Enzyme N6-(lipoyl)lysine. Enzyme N6-(dihydrolipoyl)lysine + NAD+ <=> Enzyme N6-(lipoyl)lysine + NADH + H+ (R07618, EC 1.8.1.4). Catalysed by dihydrolipoyl dehydrogenase: lpdA (D0Z67_07760).
(5) From the product of step 3: 3-Methylbutanoyl-CoA => 3-Methylcrotonyl-CoA. 3-Methylbutanoyl-CoA + FAD <=> 3-Methylcrotonyl-CoA + FADH2 (R04095, EC 1.3.8.7). Catalysed by acyl-CoA dehydrogenase: D0Z67_05395.
(6) 3-Methylcrotonyl-CoA => 3-Methylglutaconyl-CoA. ATP + 3-Methylcrotonyl-CoA + HCO3- <=> ADP + Orthophosphate + 3-Methylglutaconyl-CoA (R04138, EC 6.4.1.4). Catalysed by 3-methylcrotonyl-CoA carboxylase alpha subunit: D0Z67_10230; 3-methylcrotonyl-CoA carboxylase beta subunit: D0Z67_10225.
(7) 3-Methylglutaconyl-CoA <=> (S)-3-Hydroxy-3-methylglutaryl-CoA. Reaction R02085. No gene is listed for this step.
(8) (S)-3-Hydroxy-3-methylglutaryl-CoA => Acetoacetate. (S)-3-Hydroxy-3-methylglutaryl-CoA <=> Acetyl-CoA + Acetoacetate (R01360, EC 4.1.3.4). Catalysed by hydroxymethylglutaryl-CoA lyase: D0Z67_10235.

[Further reactions]
* 3-Methyl-2-oxobutanoic acid + Thiamin diphosphate => 2-Methyl-1-hydroxypropyl-ThPP. 3-Methyl-2-oxobutanoic acid + Thiamin diphosphate <=> 2-Methyl-1-hydroxypropyl-ThPP + CO2 (R07599, EC 1.2.4.4). Catalysed by 2-oxoisovalerate dehydrogenase E1 component subunit alpha: pdhA; 2-oxoisovalerate dehydrogenase E1 component subunit beta: D0Z67_21860, D0Z67_14965, D0Z67_15025.
* 2-Methyl-1-hydroxypropyl-ThPP + Enzyme N6-(lipoyl)lysine <=> [Dihydrolipoyllysine-residue (2-methylpropanoyl)transferase] S-(2-methylpropanoyl)dihydrolipoyllysine + Thiamin diphosphate (R07600, EC 1.2.4.4). Catalysed by 2-oxoisovalerate dehydrogenase E1 component subunit alpha: pdhA; 2-oxoisovalerate dehydrogenase E1 component subunit beta: D0Z67_21860, D0Z67_14965, D0Z67_15025.
* (S)-3-Methyl-2-oxopentanoic acid + Thiamin diphosphate => 2-Methyl-1-hydroxybutyl-ThPP. (S)-3-Methyl-2-oxopentanoic acid + Thiamin diphosphate <=> 2-Methyl-1-hydroxybutyl-ThPP + CO2 (R07603, EC 1.2.4.4). Catalysed by 2-oxoisovalerate dehydrogenase E1 component subunit alpha: pdhA; 2-oxoisovalerate dehydrogenase E1 component subunit beta: D0Z67_21860, D0Z67_14965, D0Z67_15025.
* Enzyme N6-(lipoyl)lysine + 2-Methyl-1-hydroxybutyl-ThPP => [Dihydrolipoyllysine-residue (2-methylpropanoyl)transferase] S-(2-methylbutanoyl)dihydrolipoyllysine + Thiamin diphosphate. 2-Methyl-1-hydroxybutyl-ThPP + Enzyme N6-(lipoyl)lysine <=> [Dihydrolipoyllysine-residue (2-methylpropanoyl)transferase] S-(2-methylbutanoyl)dihydrolipoyllysine + Thiamin diphosphate (R07604, EC 1.2.4.4). Catalysed by 2-oxoisovalerate dehydrogenase E1 component subunit alpha: pdhA; 2-oxoisovalerate dehydrogenase E1 component subunit beta: D0Z67_21860, D0Z67_14965, D0Z67_15025.
* [Dihydrolipoyllysine-residue (2-methylpropanoyl)transferase] S-(2-methylbutanoyl)dihydrolipoyllysine => (S)-2-Methylbutanoyl-CoA + Enzyme N6-(dihydrolipoyl)lysine. (S)-2-Methylbutanoyl-CoA + Enzyme N6-(dihydrolipoyl)lysine <=> CoA + [Dihydrolipoyllysine-residue (2-methylpropanoyl)transferase] S-(2-methylbutanoyl)dihydrolipoyllysine (R03174, EC 2.3.1.168). Catalysed by 2-oxoisovalerate dehydrogenase E2 component (dihydrolipoyl transacylase): D0Z67_21865, D0Z67_14970, D0Z67_15030.
* (S)-2-Methylbutanoyl-CoA => 2-Methylbut-2-enoyl-CoA. (S)-2-Methylbutanoyl-CoA + Acceptor <=> 2-Methylbut-2-enoyl-CoA + Reduced acceptor (R03172, EC 1.3.8.5, 1.3.8.7). Catalysed by acyl-CoA dehydrogenase: D0Z67_05395; short-chain 2-methylacyl-CoA dehydrogenase: D0Z67_10240.
* 2-Methylbut-2-enoyl-CoA => (2S,3S)-3-Hydroxy-2-methylbutanoyl-CoA. (2S,3S)-3-Hydroxy-2-methylbutanoyl-CoA <=> 2-Methylbut-2-enoyl-CoA + H2O (R04204, EC 4.2.1.17). Catalysed by enoyl-CoA hydratase: D0Z67_20435; 3-hydroxyacyl-CoA dehydrogenase / enoyl-CoA hydratase / 3-hydroxybutyryl-CoA epimerase: D0Z67_24630.
* (2S,3S)-3-Hydroxy-2-methylbutanoyl-CoA <=> 2-Methylacetoacetyl-CoA. (2S,3S)-3-Hydroxy-2-methylbutanoyl-CoA + NAD+ <=> 2-Methylacetoacetyl-CoA + NADH + H+ (R04203, EC 1.1.1.35). Catalysed by 3-hydroxyacyl-CoA dehydrogenase / enoyl-CoA hydratase / 3-hydroxybutyryl-CoA epimerase: D0Z67_24630.
* 2-Methylacetoacetyl-CoA => Propanoyl-CoA + Acetyl-CoA. Propanoyl-CoA + Acetyl-CoA <=> CoA + 2-Methylacetoacetyl-CoA (R00927, EC 2.3.1.16). Catalysed by acetyl-CoA acyltransferase: D0Z67_22970.
* Acetyl-CoA <=> Acetoacetyl-CoA. 2 Acetyl-CoA <=> CoA + Acetoacetyl-CoA (R00238, EC 2.3.1.16, 2.3.1.9). Catalysed by acetyl-CoA C-acetyltransferase: D0Z67_20135, D0Z67_24625, D0Z67_11480; acetyl-CoA acyltransferase: D0Z67_22970.
* [Dihydrolipoyllysine-residue (2-methylpropanoyl)transferase] S-(2-methylpropanoyl)dihydrolipoyllysine => 2-Methylpropanoyl-CoA + Enzyme N6-(dihydrolipoyl)lysine. 2-Methylpropanoyl-CoA + Enzyme N6-(dihydrolipoyl)lysine <=> CoA + [Dihydrolipoyllysine-residue (2-methylpropanoyl)transferase] S-(2-methylpropanoyl)dihydrolipoyllysine (R02662, EC 2.3.1.168). Catalysed by 2-oxoisovalerate dehydrogenase E2 component (dihydrolipoyl transacylase): D0Z67_21865, D0Z67_14970, D0Z67_15030.
* 2-Methylpropanoyl-CoA => 2-Methylprop-2-enoyl-CoA. 2-Methylpropanoyl-CoA + Acceptor <=> 2-Methylprop-2-enoyl-CoA + Reduced acceptor (R02661, EC 1.3.8.5, 1.3.8.7). Catalysed by acyl-CoA dehydrogenase: D0Z67_05395; short-chain 2-methylacyl-CoA dehydrogenase: D0Z67_10240.
* 2-Methylprop-2-enoyl-CoA => (S)-3-Hydroxyisobutyryl-CoA. 2-Methylprop-2-enoyl-CoA + H2O <=> (S)-3-Hydroxyisobutyryl-CoA (R04224, EC 4.2.1.17). Catalysed by enoyl-CoA hydratase: D0Z67_20435; 3-hydroxyacyl-CoA dehydrogenase / enoyl-CoA hydratase / 3-hydroxybutyryl-CoA epimerase: D0Z67_24630.
* (S)-3-Hydroxyisobutyrate <=> (S)-Methylmalonate semialdehyde. (S)-3-Hydroxyisobutyrate + NAD+ <=> (S)-Methylmalonate semialdehyde + NADH + H+ (R05066, EC 1.1.1.31). Catalysed by 3-hydroxyisobutyrate dehydrogenase: D0Z67_11915.
* (S)-Methylmalonate semialdehyde => Methylmalonate. (S)-Methylmalonate semialdehyde + NAD+ + H2O <=> Methylmalonate + NADH + H+ (R03869, EC 1.2.1.3). Catalysed by aldehyde dehydrogenase (NAD+): D0Z67_18250, D0Z67_25610, D0Z67_16060.
* Methylmalonate => (R)-Methylmalonyl-CoA. Methylmalonate + CoA + ATP <=> (R)-Methylmalonyl-CoA + AMP + Diphosphate (R03383, EC 6.2.1.-). Catalysed by malonyl-CoA/methylmalonyl-CoA synthetase: D0Z67_08685.
* 3-Methylcrotonyl-CoA <=> 3-Hydroxyisovaleryl-CoA. 3-Hydroxyisovaleryl-CoA <=> 3-Methylcrotonyl-CoA + H2O (R04137, EC 4.2.1.17). Catalysed by enoyl-CoA hydratase: D0Z67_20435; 3-hydroxyacyl-CoA dehydrogenase / enoyl-CoA hydratase / 3-hydroxybutyryl-CoA epimerase: D0Z67_24630.
* Acetoacetate => Acetoacetyl-CoA. ATP + Acetoacetate + CoA <=> AMP + Diphosphate + Acetoacetyl-CoA (R01357, EC 6.2.1.16). Catalysed by acetoacetyl-CoA synthetase: D0Z67_03875.
* L-Valine <=> 3-Methyl-2-oxobutanoic acid. L-Valine + 2-Oxoglutarate <=> 3-Methyl-2-oxobutanoic acid + L-Glutamate (R01214, EC 2.6.1.42). Catalysed by branched-chain amino acid aminotransferase: D0Z67_20730, D0Z67_21870, D0Z67_04600.
* L-Valine <=> 3-Methyl-2-oxobutanoic acid. L-Valine + H2O + NAD+ <=> 3-Methyl-2-oxobutanoic acid + Ammonia + NADH + H+ (R01434, EC 1.4.1.23). Catalysed by valine dehydrogenase (NAD+): D0Z67_13810.
* 2-Methyl-3-oxopropanoate => Propanoyl-CoA. 2-Methyl-3-oxopropanoate + CoA + NAD+ <=> Propanoyl-CoA + CO2 + NADH + H+ (R00922, EC 1.2.1.27). Catalysed by malonate-semialdehyde dehydrogenase (acetylating) / methylmalonate-semialdehyde dehydrogenase: mmsA (D0Z67_10060).
* L-Isoleucine <=> (S)-3-Methyl-2-oxopentanoic acid. L-Isoleucine + 2-Oxoglutarate <=> (S)-3-Methyl-2-oxopentanoic acid + L-Glutamate (R02199, EC 2.6.1.42). Catalysed by branched-chain amino acid aminotransferase: D0Z67_20730, D0Z67_21870, D0Z67_04600.
* L-3-Aminoisobutanoate <=> (S)-Methylmalonate semialdehyde. L-3-Aminoisobutanoate + 2-Oxoglutarate <=> (S)-Methylmalonate semialdehyde + L-Glutamate (R04188, EC 2.6.1.22). Catalysed by 4-aminobutyrate aminotransferase / (S)-3-amino-2-methylpropionate transaminase / 5-aminovalerate transaminase: gabT (D0Z67_21375).

[Modules complete in this genome]
* Propanoyl-CoA metabolism, propanoyl-CoA => succinyl-CoA (M00741)
